Fatty acid degradation - Anopheles coustani
KEGG pathway acos00071
Organism: Anopheles coustani (Eukaryotes > Animals > Insects > Diptera)
The steps and any description are KEGG's general ones. This genome's genes are matched to them by orthology.
Only part of this genome's gene assignments is listed here.
Class: Metabolism > Lipid metabolism

## beta-Oxidation (module M00087, complete in this genome)
1) Palmitoyl-CoA => trans-Hexadec-2-enoyl-CoA. Palmitoyl-CoA + FAD <=> trans-Hexadec-2-enoyl-CoA + FADH2 (R01279, EC 1.3.3.6, 1.3.8.7, 1.3.8.9). Catalysed by acyl-CoA oxidase: 131258417; acyl-CoA dehydrogenase: Mcad (131262401); very long chain acyl-CoA dehydrogenase: 131265514.
2) trans-Hexadec-2-enoyl-CoA <=> (S)-3-Hydroxyhexadecanoyl-CoA. (S)-3-Hydroxyhexadecanoyl-CoA <=> trans-Hexadec-2-enoyl-CoA + H2O (R04738, EC 4.2.1.17). Catalysed by enoyl-CoA hydratase: Echs1 (131271609); enoyl-CoA hydratase / long-chain 3-hydroxyacyl-CoA dehydrogenase: Mtpalpha (131263382).
3) (S)-3-Hydroxyhexadecanoyl-CoA <=> 3-Oxopalmitoyl-CoA. (S)-3-Hydroxyhexadecanoyl-CoA + NAD+ <=> 3-Oxopalmitoyl-CoA + NADH + H+ (R04737, EC 1.1.1.211, 1.1.1.35). Catalysed by 3-hydroxyacyl-CoA dehydrogenase: 131260534; enoyl-CoA hydratase / long-chain 3-hydroxyacyl-CoA dehydrogenase: Mtpalpha.
4) 3-Oxopalmitoyl-CoA <=> Tetradecanoyl-CoA + Acetyl-CoA. Tetradecanoyl-CoA + Acetyl-CoA <=> CoA + 3-Oxopalmitoyl-CoA (R03991, EC 2.3.1.16). Catalysed by acetyl-CoA acyltransferase 2: yip2 (131267038); acetyl-CoA acyltransferase: Mtpbeta (131260578).
5) Tetradecanoyl-CoA => trans-Tetradec-2-enoyl-CoA. Tetradecanoyl-CoA + FAD <=> trans-Tetradec-2-enoyl-CoA + FADH2 (R03990, EC 1.3.3.6, 1.3.8.7, 1.3.8.9). Catalysed by acyl-CoA oxidase: 131258417; acyl-CoA dehydrogenase: Mcad; very long chain acyl-CoA dehydrogenase: 131265514.
6) trans-Tetradec-2-enoyl-CoA <=> (S)-3-Hydroxytetradecanoyl-CoA. (S)-3-Hydroxytetradecanoyl-CoA <=> trans-Tetradec-2-enoyl-CoA + H2O (R04740, EC 4.2.1.17). Catalysed by enoyl-CoA hydratase: Echs1; enoyl-CoA hydratase / long-chain 3-hydroxyacyl-CoA dehydrogenase: Mtpalpha.
7) (S)-3-Hydroxytetradecanoyl-CoA <=> 3-Oxotetradecanoyl-CoA. (S)-3-Hydroxytetradecanoyl-CoA + NAD+ <=> 3-Oxotetradecanoyl-CoA + NADH (R04739, EC 1.1.1.211, 1.1.1.35). Catalysed by 3-hydroxyacyl-CoA dehydrogenase: 131260534; enoyl-CoA hydratase / long-chain 3-hydroxyacyl-CoA dehydrogenase: Mtpalpha.
8) 3-Oxotetradecanoyl-CoA <=> Lauroyl-CoA + Acetyl-CoA. Lauroyl-CoA + Acetyl-CoA <=> CoA + 3-Oxotetradecanoyl-CoA (R03858, EC 2.3.1.16). Catalysed by acetyl-CoA acyltransferase 2: yip2; acetyl-CoA acyltransferase: Mtpbeta.
9) Lauroyl-CoA => 2-trans-Dodecenoyl-CoA. Lauroyl-CoA + FAD <=> 2-trans-Dodecenoyl-CoA + FADH2 (R03857, EC 1.3.3.6, 1.3.8.7). Catalysed by acyl-CoA oxidase: 131258417; acyl-CoA dehydrogenase: Mcad.
10) 2-trans-Dodecenoyl-CoA <=> (S)-3-Hydroxydodecanoyl-CoA. (S)-3-Hydroxydodecanoyl-CoA <=> 2-trans-Dodecenoyl-CoA + H2O (R04170, EC 4.2.1.17). Catalysed by enoyl-CoA hydratase: Echs1; enoyl-CoA hydratase / long-chain 3-hydroxyacyl-CoA dehydrogenase: Mtpalpha.
11) (S)-3-Hydroxydodecanoyl-CoA <=> 3-Oxododecanoyl-CoA. (S)-3-Hydroxydodecanoyl-CoA + NAD+ <=> 3-Oxododecanoyl-CoA + NADH + H+ (R04741, EC 1.1.1.211, 1.1.1.35). Catalysed by 3-hydroxyacyl-CoA dehydrogenase: 131260534; enoyl-CoA hydratase / long-chain 3-hydroxyacyl-CoA dehydrogenase: Mtpalpha.
12) 3-Oxododecanoyl-CoA <=> Decanoyl-CoA + Acetyl-CoA. Decanoyl-CoA + Acetyl-CoA <=> CoA + 3-Oxododecanoyl-CoA (R04742, EC 2.3.1.16). Catalysed by acetyl-CoA acyltransferase 2: yip2; acetyl-CoA acyltransferase: Mtpbeta.
13) Decanoyl-CoA => trans-Dec-2-enoyl-CoA. Decanoyl-CoA + FAD <=> trans-Dec-2-enoyl-CoA + FADH2 (R04754, EC 1.3.3.6, 1.3.8.7). Catalysed by acyl-CoA oxidase: 131258417; acyl-CoA dehydrogenase: Mcad.
14) trans-Dec-2-enoyl-CoA <=> (S)-Hydroxydecanoyl-CoA. (S)-Hydroxydecanoyl-CoA <=> trans-Dec-2-enoyl-CoA + H2O (R04744, EC 4.2.1.17). Catalysed by enoyl-CoA hydratase: Echs1; enoyl-CoA hydratase / long-chain 3-hydroxyacyl-CoA dehydrogenase: Mtpalpha.
15) (S)-Hydroxydecanoyl-CoA <=> 3-Oxodecanoyl-CoA. (S)-Hydroxydecanoyl-CoA + NAD+ <=> 3-Oxodecanoyl-CoA + NADH + H+ (R04743, EC 1.1.1.211, 1.1.1.35). Catalysed by 3-hydroxyacyl-CoA dehydrogenase: 131260534; enoyl-CoA hydratase / long-chain 3-hydroxyacyl-CoA dehydrogenase: Mtpalpha.
16) 3-Oxodecanoyl-CoA <=> Octanoyl-CoA + Acetyl-CoA. Octanoyl-CoA + Acetyl-CoA <=> CoA + 3-Oxodecanoyl-CoA (R03778, EC 2.3.1.16). Catalysed by acetyl-CoA acyltransferase 2: yip2; acetyl-CoA acyltransferase: Mtpbeta.
17) Octanoyl-CoA => trans-Oct-2-enoyl-CoA. Octanoyl-CoA + FAD <=> trans-Oct-2-enoyl-CoA + FADH2 (R03777, EC 1.3.3.6, 1.3.8.7). Catalysed by acyl-CoA oxidase: 131258417; acyl-CoA dehydrogenase: Mcad.
18) trans-Oct-2-enoyl-CoA <=> (S)-3-Hydroxyoctanoyl-CoA. (S)-3-Hydroxyoctanoyl-CoA <=> trans-Oct-2-enoyl-CoA + H2O (R04746, EC 4.2.1.17). Catalysed by enoyl-CoA hydratase: Echs1; enoyl-CoA hydratase / long-chain 3-hydroxyacyl-CoA dehydrogenase: Mtpalpha.
19) (S)-3-Hydroxyoctanoyl-CoA <=> 3-Oxooctanoyl-CoA. (S)-3-Hydroxyoctanoyl-CoA + NAD+ <=> 3-Oxooctanoyl-CoA + NADH + H+ (R04745, EC 1.1.1.211, 1.1.1.35). Catalysed by 3-hydroxyacyl-CoA dehydrogenase: 131260534; enoyl-CoA hydratase / long-chain 3-hydroxyacyl-CoA dehydrogenase: Mtpalpha.
20) 3-Oxooctanoyl-CoA <=> Hexanoyl-CoA + Acetyl-CoA. Hexanoyl-CoA + Acetyl-CoA <=> CoA + 3-Oxooctanoyl-CoA (R04747, EC 2.3.1.16). Catalysed by acetyl-CoA acyltransferase 2: yip2; acetyl-CoA acyltransferase: Mtpbeta.
21) Hexanoyl-CoA => trans-Hex-2-enoyl-CoA. Hexanoyl-CoA + FAD <=> trans-Hex-2-enoyl-CoA + FADH2 (R04751, EC 1.3.3.6, 1.3.8.5, 1.3.8.7). Catalysed by acyl-CoA oxidase: 131258417; acyl-CoA dehydrogenase: Mcad; short-chain 2-methylacyl-CoA dehydrogenase: 131267530.
22) trans-Hex-2-enoyl-CoA <=> (S)-Hydroxyhexanoyl-CoA. (S)-Hydroxyhexanoyl-CoA <=> trans-Hex-2-enoyl-CoA + H2O (R04749, EC 4.2.1.17). Catalysed by enoyl-CoA hydratase: Echs1; enoyl-CoA hydratase / long-chain 3-hydroxyacyl-CoA dehydrogenase: Mtpalpha.
23) (S)-Hydroxyhexanoyl-CoA <=> 3-Oxohexanoyl-CoA. (S)-Hydroxyhexanoyl-CoA + NAD+ <=> 3-Oxohexanoyl-CoA + NADH + H+ (R04748, EC 1.1.1.211, 1.1.1.35). Catalysed by 3-hydroxyacyl-CoA dehydrogenase: 131260534; enoyl-CoA hydratase / long-chain 3-hydroxyacyl-CoA dehydrogenase: Mtpalpha.
24) 3-Oxohexanoyl-CoA <=> Butanoyl-CoA + Acetyl-CoA. Acetyl-CoA + Butanoyl-CoA <=> CoA + 3-Oxohexanoyl-CoA (R01177, EC 2.3.1.16, 2.3.1.9). Catalysed by acetyl-CoA C-acetyltransferase: Acat1 (131261478); acetyl-CoA acyltransferase 2: yip2; acetyl-CoA acyltransferase: Mtpbeta.
25) Butanoyl-CoA => Crotonoyl-CoA. Butanoyl-CoA + FAD <=> FADH2 + Crotonoyl-CoA (R01175, EC 1.3.3.6, 1.3.8.7). Catalysed by acyl-CoA oxidase: 131258417; acyl-CoA dehydrogenase: Mcad; short-chain 2-methylacyl-CoA dehydrogenase: 131267530.
26) Crotonoyl-CoA <=> (S)-3-Hydroxybutanoyl-CoA. (S)-3-Hydroxybutanoyl-CoA <=> Crotonoyl-CoA + H2O (R03026, EC 4.2.1.17). Catalysed by enoyl-CoA hydratase: Echs1; enoyl-CoA hydratase / long-chain 3-hydroxyacyl-CoA dehydrogenase: Mtpalpha.
27) (S)-3-Hydroxybutanoyl-CoA <=> Acetoacetyl-CoA. (S)-3-Hydroxybutanoyl-CoA + NAD+ <=> Acetoacetyl-CoA + NADH + H+ (R01975, EC 1.1.1.35). Catalysed by 3-hydroxyacyl-CoA dehydrogenase: 131260534.
28) Acetoacetyl-CoA <=> Acetyl-CoA. 2 Acetyl-CoA <=> CoA + Acetoacetyl-CoA (R00238, EC 2.3.1.16, 2.3.1.9). Catalysed by acetyl-CoA C-acetyltransferase: Acat1; acetyl-CoA acyltransferase 2: yip2; acetyl-CoA acyltransferase: Mtpbeta.

## Further reactions
- Hexadecanoic acid <=> Palmitoyl-CoA. ATP + Hexadecanoic acid + CoA <=> AMP + Palmitoyl-CoA + Diphosphate (R01280, EC 6.2.1.3). Catalysed by long-chain-fatty-acid---CoA ligase: bgm (131263537).
- L-Palmitoylcarnitine => Palmitoyl-CoA. Palmitoyl-CoA + L-Carnitine <=> CoA + L-Palmitoylcarnitine (R01923, EC 2.3.1.21). Catalysed by carnitine O-palmitoyltransferase 1, liver isoform: whd (131266816); carnitine O-palmitoyltransferase 2: CPT2 (131265682).
- Glutaryl-CoA => Crotonoyl-CoA. Glutaryl-CoA + FAD <=> FADH2 + Crotonoyl-CoA + CO2 (R02487, EC 1.3.8.6). Catalysed by glutaryl-CoA dehydrogenase: 131266063.
- Primary alcohol <=> Aldehyde. Primary alcohol + NAD+ <=> Aldehyde + NADH + H+ (R00623, EC 1.1.1.1). Catalysed by S-(hydroxymethyl)glutathione dehydrogenase / alcohol dehydrogenase: Fdh (131259852).
- Aldehyde <=> Fatty acid. Aldehyde + NAD+ + H2O <=> Fatty acid + NADH + H+ (R00631, EC 1.2.1.3). Catalysed by aldehyde dehydrogenase (NAD+): 131266839; aldehyde dehydrogenase family 7 member A1: Aldh7A1 (131267487).

## Modules complete in this genome
- beta-Oxidation, acyl-CoA synthesis (M00086)
- beta-Oxidation (M00087)
